Phytohormone action > strigolactone > biosynthesis > carotenoid cleavage dioxygenase (CCD7)
Marchantia polymorpha, MapMan bin assignment (MapMan store resource 538)

Identifier: 11.9.1.2
Parent bin: Phytohormone action > strigolactone > biosynthesis

Genes assigned to this bin (1):
- mapoly0075s0089
